Organism: Sphingomonas melonis. Proteins placed by automatic annotation (unreviewed entries).

Other members. Genes: HD841_001708 (A0A7Y9K0J5), HD841_003787 (A0A7Y9K3J6)

Pathway: UDP-alpha-D-xylose biosynthesis (nucleotide-sugar biosynthesis) in Sphingomonas melonis.
